Organism: Paenibacillus lycopersici. Proteins placed by automatic annotation (unreviewed entries).

Sub-pathway: IMP from hypoxanthine
Step 1 of 1: hypoxanthine phosphoribosyltransferase (EC 2.4.2.8). Genes: hpt (GXP70_01090, A0A6C0FTP3)
  GMP + diphosphate = guanine + 5-phospho-alpha-D-ribose 1-diphosphate [RHEA:25424]
  IMP + diphosphate = hypoxanthine + 5-phospho-alpha-D-ribose 1-diphosphate [RHEA:17973]

Pathway: IMP biosynthesis via salvage pathway (purine metabolism) in Paenibacillus lycopersici.
